MapMan bin: Nucleotide metabolism > pyrimidines > catabolism > pseudouridine catabolic pathway > pseudouridine monophosphate glycosylase (PUMY)
Species: Glycine max
Database: MapMan bin assignment (MapMan store resource 533)
Identifier: 6.2.4.7.2
Parent bin: Nucleotide metabolism > pyrimidines > catabolism > pseudouridine catabolic pathway

Genes assigned to this bin (1):
- LOC100795266 (pseudouridine-5'-phosphate glycosidase)
